A KEGG organism pathway
Organism: Rothia terrae (Prokaryotes > Bacteria > Actinomycetota > Rothia)
Genes are placed on KEGG's reference pathway by orthology. The organism may not use every step.

## Reactions
* L-Aspartate => 4-Phospho-L-aspartate. ATP + L-Aspartate <=> ADP + 4-Phospho-L-aspartate (R00480, EC 2.7.2.4). Catalysed by aspartate kinase: IDM49_10180.
* Sulfate => Adenylyl sulfate. ATP + Sulfate <=> Diphosphate + Adenylyl sulfate (R00529, EC 2.7.7.4). Catalysed by sulfate adenylyltransferase subunit 1: IDM49_05390; sulfate adenylyltransferase subunit 2: IDM49_05385.
* Pyruvate + L-Aspartate 4-semialdehyde => (2S,4S)-4-Hydroxy-2,3,4,5-tetrahydrodipicolinate. L-Aspartate 4-semialdehyde + Pyruvate <=> (2S,4S)-4-Hydroxy-2,3,4,5-tetrahydrodipicolinate + H2O (R10147, EC 4.3.3.7). Catalysed by 4-hydroxy-tetrahydrodipicolinate synthase: dapA (IDM49_08250).
* (2S,4S)-4-Hydroxy-2,3,4,5-tetrahydrodipicolinate => 2,3,4,5-Tetrahydrodipicolinate. 2,3,4,5-Tetrahydrodipicolinate + NAD+ + H2O <=> (2S,4S)-4-Hydroxy-2,3,4,5-tetrahydrodipicolinate + NADH + H+ (R04198, EC 1.17.1.8). Catalysed by 4-hydroxy-tetrahydrodipicolinate reductase: IDM49_08260.
* (2S,4S)-4-Hydroxy-2,3,4,5-tetrahydrodipicolinate => 2,3,4,5-Tetrahydrodipicolinate. 2,3,4,5-Tetrahydrodipicolinate + NADP+ + H2O <=> (2S,4S)-4-Hydroxy-2,3,4,5-tetrahydrodipicolinate + NADPH + H+ (R04199, EC 1.17.1.8). Catalysed by 4-hydroxy-tetrahydrodipicolinate reductase: IDM49_08260.

## Other genes on the map
* asd (IDM49_02945): aspartate-semialdehyde dehydrogenase [K00133; EC 1.2.1.11]

Name of this pathway: Monobactam biosynthesis - Rothia terrae
KEGG pathway rter00261
Class: Metabolism > Biosynthesis of other secondary metabolites

Monobactams are beta-lactam antibiotics containing a monocyclic beta-lactam nucleus, which is structurally different from penicillin and cephalosporin core structures with another fused ring. This diagram shows biosynthesis of nocardicin A, a naturally occurring monobactam, via the pentapeptide formed by condensation of L-4-hydroxyphenylglycine (L-pHPG), L-arginine and L-serine. Other naturally occurring monobactams are also shown but the biosynthetic pathway is not yet fully characterized. Sulfazecin and other 3-aminomonobactamic acid derivatives are derived from serine or threonine, and tabtoxinine-beta-lactam is a phytotoxin. Aztreonam, a synthetic monobactam originally isolated as SQ 26,180 from Chromobacterium violaceum, is the first clinically used monobactam.
